# Terpenoid backbone biosynthesis - Ureaplasma parvum serovar 3 ATCC 700970
KEGG pathway uur00900
Organism: Ureaplasma parvum serovar 3 ATCC 700970 (Prokaryotes > Bacteria > Mycoplasmatota > Ureaplasma)
The steps and any description are KEGG's general ones. This genome's genes are matched to them by orthology.
Class: Metabolism > Metabolism of terpenoids and polyketides

Terpenoids, also known as isoprenoids, are a large class of natural products consisting of isoprene (C5) units. There are two biosynthetic pathways, the mevalonate pathway and the non-mevalonate pathway or the MEP/DOXP pathway, for the terpenoid building blocks: isopentenyl diphosphate (IPP) and dimethylallyl diphosphate (DMAPP). The action of prenyltransferases then generates higher-order building blocks: geranyl diphosphate (GPP), farsenyl diphosphate (FPP), and geranylgeranyl diphosphate (GGPP), which are the precursors of monoterpenoids (C10), sesquiterpenoids (C15), and diterpenoids (C20), respectively. Condensation of these building blocks gives rise to the precursors of sterols (C30) and carotenoids (C40). The MEP/DOXP pathway is absent in higher animals and fungi, but in green plants the MEP/DOXP and mevalonate pathways co-exist in separate cellular compartments. The MEP/DOXP pathway, operating in the plastids, is responsible for the formation of essential oil monoterpenes and linalyl acetate, some sesquiterpenes, diterpenes, and carotenoids and phytol. The mevalonate pathway, operating in the cytosol, gives rise to triterpenes, sterols, and most sesquiterpenes.

Reactions:
  4-(Cytidine 5'-diphospho)-2-C-methyl-D-erythritol => 2-Phospho-4-(cytidine 5'-diphospho)-2-C-methyl-D-erythritol. 4-(Cytidine 5'-diphospho)-2-C-methyl-D-erythritol + ATP <=> 2-Phospho-4-(cytidine 5'-diphospho)-2-C-methyl-D-erythritol + ADP (R05634, EC 2.7.1.148). Catalysed by 4-diphosphocytidyl-2-C-methyl-D-erythritol kinase: UU600.
